GMP biosynthesis in Novipirellula artificiosorum

Class: Purine metabolism. Proteins placed by automatic annotation (unreviewed entries).

Sub-pathway: GMP from XMP (L-Gln route)
Step 1 of 1: GMP synthase (glutamine-hydrolyzing) (EC 6.3.5.2). Genes: guaA (Poly41_50950, A0A5C6DCA1)
  XMP + L-glutamine + ATP + H2O = GMP + L-glutamate + AMP + diphosphate + 2 H(+) [RHEA:11680]
